A KEGG organism pathway
Organism: Shinella oryzae (Prokaryotes > Bacteria > Alphaproteobacteria > Shinella)
Projected from a reference pathway through KEGG orthologs, so not all of it need apply to this organism.
Only part of this genome's gene assignments is listed here.

[Reactions]
  Palmitoyl-CoA => Hexadecanoic acid. Palmitoyl-CoA + H2O <=> CoA + Hexadecanoic acid (R01274, EC 3.1.2.2, 3.1.2.20, 3.1.2.-). Catalysed by acyl-CoA thioesterase I: K6301_14125; acyl-CoA thioesterase II: tesB (K6301_13995).

Name of this pathway: Biosynthesis of unsaturated fatty acids - Shinella oryzae
KEGG pathway soj01040
Class: Metabolism > Lipid metabolism
